Pentose and glucuronate interconversions - Hafnia paralvei
KEGG pathway hpar00040
Organism: Hafnia paralvei (Prokaryotes > Bacteria > Enterobacteria > Hafnia)
Genes are placed on KEGG's reference pathway by orthology. The organism may not use every step.
Only part of this genome's gene assignments is listed here.
Class: Metabolism > Carbohydrate metabolism

[Glucuronate degradation, glucuronate => pyruvate + glyceraldehyde-3P (module M00061, complete in this genome)]
Step 1: D-Glucuronate <=> D-Fructuronate (R01482, EC 5.3.1.12). Catalysed by glucuronate isomerase: AL518_01475.
Step 2: D-Fructuronate <=> D-Mannonate. D-Mannonate + NAD+ <=> D-Fructuronate + NADH + H+ (R02454, EC 1.1.1.57). Catalysed by fructuronate reductase: AL518_10550, AL518_17920.
Step 3: D-Mannonate <=> 2-Dehydro-3-deoxy-D-gluconate. D-Mannonate <=> 2-Dehydro-3-deoxy-D-gluconate + H2O (R05606, EC 4.2.1.8). Catalysed by mannonate dehydratase: uxuA (AL518_17915); mannonate dehydratase: AL518_10570.
Step 4: 2-Dehydro-3-deoxy-D-gluconate <=> 2-Dehydro-3-deoxy-6-phospho-D-gluconate. ATP + 2-Dehydro-3-deoxy-D-gluconate <=> ADP + 2-Dehydro-3-deoxy-6-phospho-D-gluconate (R01541, EC 2.7.1.45). Catalysed by 2-dehydro-3-deoxygluconokinase: AL518_04990, AL518_05605.
Step 5: 2-Dehydro-3-deoxy-6-phospho-D-gluconate <=> Pyruvate + D-Glyceraldehyde 3-phosphate. 2-Dehydro-3-deoxy-6-phospho-D-gluconate <=> D-Glyceraldehyde 3-phosphate + Pyruvate (R05605, EC 4.1.2.14). Catalysed by 2-dehydro-3-deoxyphosphogluconate aldolase / (4S)-4-hydroxy-2-oxoglutarate aldolase: AL518_15935; 2-dehydro-3-deoxy-phosphogluconate aldolase: AL518_17860.

[Galacturonate degradation, bacteria, galacturonate => pyruvate + glyceraldehyde-3P (module M00631, complete in this genome)]
Step 1: D-Galacturonate <=> D-Tagaturonate (R01983, EC 5.3.1.12). Catalysed by glucuronate isomerase: AL518_01475.
Step 2: D-Tagaturonate => D-Altronate. D-Altronate + NAD+ <=> D-Tagaturonate + NADH + H+ (R02555, EC 1.1.1.58). Catalysed by tagaturonate reductase: AL518_01480.
Step 3: D-Altronate => 2-Dehydro-3-deoxy-D-gluconate. D-Altronate <=> 2-Dehydro-3-deoxy-D-gluconate + H2O (R01540, EC 4.2.1.7). Catalysed by altronate hydrolase: AL518_01485.
Step 4: 2-Dehydro-3-deoxy-D-gluconate <=> 2-Dehydro-3-deoxy-6-phospho-D-gluconate. Reaction R01541 (AL518_04990, AL518_05605), as in step 4 of module M00061.
Step 5: 2-Dehydro-3-deoxy-6-phospho-D-gluconate <=> Pyruvate + D-Glyceraldehyde 3-phosphate. Reaction R05605 (AL518_15935, AL518_17860), as in step 5 of module M00061.

[Further reactions]
- UDP-glucose <=> UDP-glucuronate. UDP-glucose + H2O + 2 NAD+ <=> UDP-glucuronate + 2 NADH + 2 H+ (R00286, EC 1.1.1.22). Catalysed by UDPglucose 6-dehydrogenase: AL518_12465.
- D-Xylulose <=> D-Xylulose 5-phosphate. ATP + D-Xylulose <=> ADP + D-Xylulose 5-phosphate (R01639, EC 2.7.1.17). Catalysed by xylulokinase: xylB (AL518_05280).
- D-Glucose 1-phosphate => UDP-glucose. UTP + D-Glucose 1-phosphate <=> Diphosphate + UDP-glucose (R00289, EC 2.7.7.9). Catalysed by UTP--glucose-1-phosphate uridylyltransferase: AL518_12455, galU (AL518_13560).
- L-Gulonate <=> D-Fructuronate. L-Gulonate + NAD+ <=> D-Fructuronate + NADH + H+ (R10848, EC 1.1.1.380). Catalysed by L-gulonate 5-dehydrogenase: AL518_10565.
- 3-Dehydro-L-gulonate <=> (4R,5S)-4,5,6-Trihydroxy-2,3-dioxohexanoate. 3-Dehydro-L-gulonate + NAD+ <=> (4R,5S)-4,5,6-Trihydroxy-2,3-dioxohexanoate + NADH + H+ (R02637, EC 1.1.1.130). Catalysed by 3-dehydro-L-gulonate 2-dehydrogenase: AL518_07400, AL518_10545.
- 3-Dehydro-L-gulonate <=> (4R,5S)-4,5,6-Trihydroxy-2,3-dioxohexanoate. 3-Dehydro-L-gulonate + NADP+ <=> (4R,5S)-4,5,6-Trihydroxy-2,3-dioxohexanoate + NADPH + H+ (R02639, EC 1.1.1.130). Catalysed by 3-dehydro-L-gulonate 2-dehydrogenase: AL518_07400, AL518_10545.
- 3-Dehydro-L-gulonate => 3-Dehydro-L-gulonate 6-phosphate. 3-Dehydro-L-gulonate + ATP <=> 3-Dehydro-L-gulonate 6-phosphate + ADP (R07127, EC 2.7.1.53). Catalysed by L-xylulokinase: AL518_07420, AL518_20085.
- 3-Dehydro-L-gulonate 6-phosphate => L-Xylulose 5-phosphate. 3-Dehydro-L-gulonate 6-phosphate + H+ <=> L-Xylulose 5-phosphate + CO2 (R07125, EC 4.1.1.85). Catalysed by 3-dehydro-L-gulonate-6-phosphate decarboxylase: ulaD (AL518_05845), sgbH (AL518_07425).
- L-Xylulose <=> L-Xylulose 5-phosphate. ATP + L-Xylulose <=> ADP + L-Xylulose 5-phosphate (R01901, EC 2.7.1.53). Catalysed by L-xylulokinase: AL518_07420, AL518_20085.
- L-Xylulose <=> L-Xylulose 1-phosphate. ATP + L-Xylulose <=> ADP + L-Xylulose 1-phosphate (R01902, EC 2.7.1.5). Catalysed by rhamnulokinase: AL518_19250.
- L-Xylulose 1-phosphate <=> Glycerone phosphate + Glycolaldehyde (R01785, EC 4.1.2.19). Catalysed by rhamnulose-1-phosphate aldolase: rhaD (AL518_19260).
- D-Xylose <=> D-Xylulose (R01432, EC 5.3.1.5). Catalysed by xylose isomerase: xylA (AL518_05285).
- 5-Dehydro-4-deoxy-D-glucuronate <=> (4S)-4,6-Dihydroxy-2,5-dioxohexanoate (R04383, EC 5.3.1.17). Catalysed by 4-deoxy-L-threo-5-hexosulose-uronate ketol-isomerase: AL518_15435.
- 2-Dehydro-3-deoxy-D-gluconate <=> (4S)-4,6-Dihydroxy-2,5-dioxohexanoate. 2-Dehydro-3-deoxy-D-gluconate + NAD+ <=> (4S)-4,6-Dihydroxy-2,5-dioxohexanoate + NADH + H+ (R01542, EC 1.1.1.127). Catalysed by 2-dehydro-3-deoxy-D-gluconate 5-dehydrogenase: kduD (AL518_15440).
- D-Ribulose 5-phosphate <=> D-Xylulose 5-phosphate (R01529, EC 5.1.3.1). Catalysed by ribulose-phosphate 3-epimerase: AL518_06000.
- D-Arabinose <=> D-Ribulose (R01577, EC 5.3.1.3). Catalysed by L-fucose/D-arabinose isomerase: fucI (AL518_02725).
- D-Ribulose <=> D-Ribulose 5-phosphate. ATP + D-Ribulose <=> ADP + D-Ribulose 5-phosphate (R01526, EC 2.7.1.16). Catalysed by L-ribulokinase: AL518_14630.
- D-Ribulose => D-Ribulose 1-phosphate. ATP + D-Ribulose <=> ADP + D-Ribulose 1-phosphate (R12695, EC 2.7.1.51). Catalysed by L-fuculokinase: AL518_02730.
- D-Ribulose 1-phosphate <=> Glycerone phosphate + Glycolaldehyde (R12696, EC 4.1.2.17). Catalysed by L-fuculose-phosphate aldolase: fucA (AL518_02715).
- L-Arabinose <=> L-Ribulose (R01761, EC 5.3.1.4). Catalysed by L-arabinose isomerase: AL518_14625, AL518_19225.
- L-Ribulose <=> L-Ribulose 5-phosphate. ATP + L-Ribulose <=> ADP + L-Ribulose 5-phosphate (R02439, EC 2.7.1.16). Catalysed by L-ribulokinase: AL518_14630.
- L-Ribulose 5-phosphate <=> L-Xylulose 5-phosphate (R03244, EC 5.1.3.22). Catalysed by L-ribulose-5-phosphate 3-epimerase: AL518_05840, AL518_07430, AL518_20090.
- L-Ribulose 5-phosphate <=> D-Xylulose 5-phosphate (R05850, EC 5.1.3.4). Catalysed by L-ribulose-5-phosphate 4-epimerase: araD (AL518_05835), araD (AL518_07435), araD (AL518_13220), araD (AL518_20120).

[Modules complete in this genome]
- Glucuronate degradation, glucuronate => pyruvate + glyceraldehyde-3P (M00061)
- Galacturonate degradation, bacteria, galacturonate => pyruvate + glyceraldehyde-3P (M00631)
